Streptococcus salivarius SALI-10
================================

Carbohydrate-active enzymes of this genome, by CAZy family (locus or protein name [GenBank protein]).
Taxonomy ID: 1304
Lineage: cellular organisms; Bacteria; Bacillati; Bacillota; Bacilli; Lactobacillales; Streptococcaceae; Streptococcus
Glycoside Hydrolases (GH) in 29 proteins; GlycosylTransferases (GT) in 41 proteins; Carbohydrate Esterases (CE) in 2 proteins; Carbohydrate-Binding Modules (CBM) in 10 proteins

GH1
  LV497_00070 [UOT90637.1]
  LV497_03110 [UOT91220.1]
GH13
  LV497_04370 (TreC) [UOT91445.1]
  LV497_02585 [UOT91118.1]
  LV497_01640 [UOT90937.1]
GH23
  LV497_01040 [UOT90823.1]
GH25
  LV497_00155 [UOT90654.1]
  LV497_08510 [UOT90395.1]
GH32
  LV497_03575 [UOT91310.1]
  LV497_06605 (fragment) [UOT90035.1]
GH66
  LV497_05730 [UOT89867.1]
GH68
  LV497_06610 [UOT90036.1]
GH70
  LV497_09035 [UOT90498.1]
  LV497_01750 [UOT90959.1]
  LV497_01865 [UOT90982.1]
  LV497_09025 [UOT90496.1]
  LV497_01760 [UOT90961.1]
  LV497_09030 [UOT90497.1]
GH73
  LV497_05595 [UOT89845.1]
  LV497_09535 [UOT90594.1]
  LV497_00775 [UOT90771.1]
  LV497_07365 [UOT90174.1]
GH77
  LV497_00225 (MalQ) [UOT90668.1]
GH87
  LV497_08580 [UOT90408.1]
GHnc
  LV497_04840 [UOT89738.1]
GT2
  LV497_00010 [UOT90625.1]
  LV497_02325 [UOT91069.1]
  LV497_02275 [UOT91059.1]
  LV497_02315 [UOT91067.1]
  LV497_02320 [UOT91068.1]
  LV497_02345 [UOT91073.1]
  LV497_03100 [UOT91218.1]
  LV497_04725 [UOT89716.1]
  LV497_09020 [UOT90495.1]
  LV497_00005 [UOT90624.1]
  LV497_04720 [UOT89715.1]
GT2+GT4
  LV497_02295 [UOT91063.1]
GT2+GT8
  LV497_01940 [UOT90997.1]
GT4
  LV497_06895 (GtfA) [UOT90083.1]
  LV497_07670 [UOT90234.1]
  LV497_03090 [UOT91216.1]
  LV497_09680 [UOT90621.1]
  LV497_07675 [UOT90235.1]
  LV497_02280 [UOT91060.1]
  LV497_01910 (GtfA) [UOT90991.1]
  LV497_09345 (PelF) [UOT90557.1]
  LV497_02285 [UOT91061.1]
  LV497_09685 [UOT90622.1]
GT5
  LV497_02035 (GlgA) [UOT91013.1]
GT8
  LV497_03105 [UOT91219.1]
  LV497_01905 (GtfB) [UOT90990.1]
  LV497_06900 (GtfB) [UOT90084.1]
  LV497_03095 [UOT91217.1]
GT28
  LV497_08690 [UOT90430.1]
GT35
  LV497_02030 [UOT91012.1]
  LV497_00230 (GlgP) [UOT90669.1]
GT51
  LV497_06110 (Pbp1A) [UOT89937.1]
  LV497_06010 (Pbp2A) [UOT89918.1]
  LV497_04300 (Pbp1B) [UOT91431.1]
GT113
  LV497_01890 [UOT90987.1]
  LV497_00035 [UOT90630.1]
GT119
  LV497_07305 [UOT90163.1]
GT125
  LV497_00015 [UOT90626.1]
GTnc
  LV497_02305 (fragment) [UOT91065.1]
CE4
  LV497_02735 [UOT91148.1]
CE9
  LV497_07390 (NagA) [UOT90179.1]
CBM41+CBM41+CBM48+GH13
  LV497_00165 [UOT90656.1]
CBM41+CBM48+GH13
  LV497_02055 (PulA) (fragment) [UOT91017.1]
CBM48+GH13
  LV497_02050 (GlgB) [UOT91016.1]
CBM50
  LV497_04845 [UOT89739.1]
  LV497_07035 [UOT90111.1]
  LV497_08485 [UOT90390.1]
  LV497_03755 [UOT91345.1]
CBM66+GH32+CBM66
  LV497_01280 [UOT90869.1]